A pathway in Equus caballus.

How the pathway is wired (the order is not curated; it follows the arrows of the diagram):
1. [Cell Adhesion] -- NOTCH non-canonical targets
2. Ligands (DLL4, JAG2, JAG1, DLL3, DLK1, DLK2, MFAP1, DLL1, MAGP2, CNTN6, DNER) binds (NOTCH3, NOTCH1, NOTCH2, NOTCH4)
3. (NOTCH3, NOTCH1, NOTCH2, NOTCH4) modifies NICD (promoted by (PSEN2, PSEN1), ADAM10)
4. NICD leads to NICD (MAML2:RBPJ:MAML1:MAML3 complex)
5. NICD leads to NICD (CHUK)
6. NICD leads to NICD (LEF1)
7. NICD leads to NICD (RRAS)
8. NICD (MAML2:RBPJ:MAML1:MAML3 complex) leads to Canonical target genes (HES1, HEY1)
9. NICD (CHUK) leads to [NF-kB Pathway]
10. [NF-kB Pathway] -- NOTCH non-canonical targets
11. NICD (LEF1) leads to [Unknown] [nucleus]
12. [Unknown] [nucleus] -- NOTCH non-canonical targets

Members (26): MAML2, DLL4, JAG2, JAG1, DLL3, DLK1, RBPJ, HES1, LEF1, DLK2, RRAS, MFAP1, DLL1, PSEN2, CHUK, CNTN6, MAML1, HEY1, DNER, MAML3, PSEN1, ADAM10, NOTCH3, NOTCH1, NOTCH2, NOTCH4

This is the pathway: Canonical and non-canonical Notch signaling
Organism: Equus caballus. WikiPathways WP3845.
This pathway was inferred from Homo sapiens pathway WP3845.gpml (WP3845_r141035) with a 96.0% conversion rate.
Classified as: signaling pathway; Notch signaling pathway

This pathway is based on figure 1 of "Alteration of Notch signaling in skeletal development and disease" (see bibliography). In the NOTCH signaling pathway, mammals have 11 ligands (JAG, DLL, DLK, etc.) and 4 NOTCH receptors (NOTCH1,2,3,4). The pathway is activated by the interaction between a ligand in a ligand expressing cell and a NOTCH receptor in an adjacent, receptor expressing cell.  At this point, proteases (ADAM10 and PSEN1/2) cleave the intracellular domain (NICD) of the NOTCH protein from the extracellular domain (NECD). In the canonical pathway, NICD travels into the nucleus where it forms a transcription complex with other proteins (RBPJ and MAML1,2,3). This transcriptional complex regulates the transcription of downstream canonical target genes, such as HES1 and HEY1. In the non-canonical pathway, otherwise known as RBPJ-independent NOTCH signaling, NOTCH can activate through R-Ras to promote cell adhesion. Alternatively, NOTCH may interact with IKKa in the NF-kB pathway, or LEF1 in the Wnt pathway.While the role that the canonical NOTCH pathway plays in skeletal biology is well understood, our understanding of the role of the non-canonical pathway remains primitive.

Linked pathways: NF-kB Pathway; Unknown; Cell Adhesion
Diagram labels: Signal receiving cell; Signal sending cell; Nucleus; Cytoplasm
Notes on components:
- [Unknown]: Identifier Not Found
- [Cell Adhesion]: Identifier Not Found
References:
- Tao J et al. (2010) Alteration of Notch signaling in skeletal development and disease. Ann N Y Acad Sci. PMID 20392245